Protein glycosylation in Brachybacterium faecium DSM 4810

Class: Protein modification. Proteins placed by automatic annotation (unreviewed entries).

Other members. Genes: Bfae_13260 (C7MC61)
